Organism: Microbotryum silenes-dioicae. Proteins placed by automatic annotation (unreviewed entries).

Member: tetrahydrofolate synthase (EC 6.3.2.17). Genes: BQ5605_C007g04753 (BQ5605_C007G04753, A0A2X0P9Y6)
  (6S)-5,6,7,8-tetrahydrofolyl-(gamma-L-Glu)(n) + L-glutamate + ATP = (6S)-5,6,7,8-tetrahydrofolyl-(gamma-L-Glu)(n+1) + ADP + phosphate + H(+) [RHEA:10580]
Other members. Genes: BQ5605_C011g06623 (BQ5605_C011G06623, A0A2X0LPM0)

Pathway: tetrahydrofolylpolyglutamate biosynthesis (cofactor biosynthesis) in Microbotryum silenes-dioicae.
